Organism: Chenopodium quinoa
Source: MapMan bin assignment (MapMan store resource 546)

NACK-PQR signalling pathway (15):
aur62002420-ra, aur62006492-ra, aur62010733-ra, aur62010876-ra, aur62021389-ra, aur62022602-ra, aur62023768-ra, aur62025042-ra, aur62025111-ra, aur62025123-ra, aur62025320-ra, aur62028320-ra, aur62037169-ra, aur62038080-ra, aur62038175-ra

Katanin ATP-dependent microtubule severing complex (7):
aur62011601-ra, aur62014751-ra, aur62016416-ra, aur62016929-ra, aur62019629-ra, aur62031664-ra, aur62039594-ra

MapMan bin: Cell division > cytokinesis > phragmoplast disassembly
Identifier: 13.4.4
Parent bin: Cell division > cytokinesis
Child terms with annotated genes: Cell division > cytokinesis > phragmoplast disassembly > NACK-PQR signalling pathway (15); Cell division > cytokinesis > phragmoplast disassembly > Katanin ATP-dependent microtubule severing complex (7)
